Organism: Ficus carica

Inferred computationally, by protein orthology, from the curated rice pathway; names of forms and residue numbers follow that pathway's proteins.

Steps in order:

(1) Activation of E2F:DP complex
Reaction: DP:E2F:RBR → DP:E2F + phospho-FCD_00029773
Location: nucleoplasm
Catalyst: Phospho-CDKA:CycD, cyclin-dependent protein serine/threonine kinase activity (EC 2.7.11.22)
Where:
  DP:E2F:RBR = complex of FCD_00016193, Homologues of E2F1, FCD_00029773
  Homologues of E2F1 = any of FCD_00027999, FCD_00007415
  DP:E2F = complex of FCD_00016193, Homologues of E2F1
  phospho-FCD_00029773: with phosphorylated residue
  Phospho-CDKA:CycD = complex of CycD, phospho-FCD_00025038
  CycD = any of FCD_00002917, Homologues of CycD3-2, Homologues of CycD4-1
  Homologues of CycD3-2 = any of FCD_00009613, FCD_00006252, FCD_00003927
  Homologues of CycD4-1 = any of FCD_00016955, FCD_00009143
  phospho-FCD_00025038: with phosphorylated residue

Genes (sub-pathways included) (34): FCD_00000267, FCD_00000783, FCD_00001536, FCD_00002077, FCD_00002623, FCD_00002917, FCD_00003927, FCD_00006252, FCD_00006324, FCD_00007415, FCD_00009143, FCD_00009613, FCD_00010272, FCD_00013725, FCD_00013743, FCD_00013851, FCD_00014786, FCD_00016193, FCD_00016298, FCD_00016955, FCD_00019025, FCD_00021296, FCD_00022544, FCD_00022891, FCD_00023499, FCD_00024968, FCD_00025038, FCD_00025396, FCD_00027462, FCD_00027999, FCD_00029773, FCD_00031428, FCD_00032805, FCD_00033287

Pathway: G1/S transition
Plant Reactome R-FCR-9640887

Parent pathway: Mitosis
Child pathways:
- Assembly of pre-replication complex (followed by: Activation of pre-replication complex)
- Activation of pre-replication complex